AMP biosynthesis via salvage pathway in Loxia curvirostra

Class: Purine metabolism. Proteins placed by automatic annotation (unreviewed entries).

Sub-pathway: AMP from adenosine
Step 1 of 1: adenosine kinase (EC 2.7.1.20). Genes: Adk (LOXCUR_R04328, A0A7K7IVJ2)
  adenosine + ATP = AMP + ADP + H(+) [RHEA:20824]
